# Phytohormone action > abscisic acid > perception and signalling > signal transducer (SDIR1)

Organism: Spirodela polyrhiza
Source: MapMan bin assignment (MapMan store resource 545)

Genes assigned to this bin (2):
- spipo23g0014900
- spipo6g0072900

Identifier: 11.1.2.5
Parent bin: Phytohormone action > abscisic acid > perception and signalling
